# Drug metabolism - other enzymes - Gallus gallus (chicken)
KEGG pathway gga00983
Organism: Gallus gallus (chicken) (Eukaryotes > Animals > Birds > Galliformes)
Genes are placed on KEGG's reference pathway by orthology. The organism may not use every step.
Class: Metabolism > Xenobiotics biodegradation and metabolism

Reactions:
- Capecitabine (JAN/USP/INN) => 5'-Deoxy-5-fluorocytidine. Capecitabine + H2O <=> 5'-Deoxy-5-fluorocytidine + 1-Pentanol + CO2 (R08220, EC 3.1.1.1). Catalysed by carboxylesterase 1: CES1L1 (415786), CES1L2 (769339), CES6C (769704).
- 5'-Deoxy-5-fluorocytidine => Doxifluridine (JP19/INN). 5'-Deoxy-5-fluorocytidine + H2O <=> 5'-Deoxy-5-fluorouridine + Ammonia (R08221, EC 3.5.4.5). Catalysed by cytidine deaminase: CDA (771849).
- Fluorouracil (JP19/USP/INN) => 5,6-Dihydro-5-fluorouracil. 5-FU + NADPH + H+ <=> 5,6-Dihydro-5-fluorouracil + NADP+ (R08226, EC 1.3.1.2). Catalysed by dihydropyrimidine dehydrogenase (NADP+): DPYD (429083).
- 5,6-Dihydro-5-fluorouracil => alpha-Fluoro-beta-ureidopropionic acid. 5,6-Dihydro-5-fluorouracil + H2O <=> alpha-Fluoro-beta-ureidopropionic acid (R08227, EC 3.5.2.2). Catalysed by dihydropyrimidinase: DPYS (420266).
- alpha-Fluoro-beta-ureidopropionic acid => alpha-Fluoro-beta-alanine. alpha-Fluoro-beta-ureidopropionic acid + H2O <=> alpha-Fluoro-beta-alanine + CO2 + Ammonia (R08228, EC 3.5.1.6). Catalysed by beta-ureidopropionase: UPB1 (416949).
- Fluorouracil (JP19/USP/INN) <=> 5-Fluorouridine. 5-FU + alpha-D-Ribose 1-phosphate <=> 5-Fluorouridine + Orthophosphate (R08229, EC 2.4.2.3). Catalysed by uridine phosphorylase: UPP2 (424326), UPP1 (420942).
- 5-Fluorouridine => 5-Fluorouridine monophosphate. 5-Fluorouridine + ATP <=> 5-Fluorouridine monophosphate + ADP (R08232, EC 2.7.1.48). Catalysed by uridine kinase: UCK1 (771901), UCK2 (424406), UCKL1 (419255), 776992.
- 5-Fluorouridine monophosphate => 5-Fluorouridine diphosphate. ATP + 5-Fluorouridine monophosphate <=> ADP + 5-Fluorouridine diphosphate (R11891, EC 2.7.4.14). Catalysed by UMP-CMP kinase: CMPK1 (429100).
- 5-Fluorouridine diphosphate => 5-Fluorodeoxyuridine diphosphate. 5-Fluorodeoxyuridine diphosphate + Thioredoxin disulfide + H2O <=> 5-Fluorouridine diphosphate + Thioredoxin (R11893, EC 1.17.4.1). Catalysed by ribonucleoside-diphosphate reductase subunit M1: RRM1 (419081); ribonucleoside-diphosphate reductase subunit M2: RRM2B (420253), RRM2 (421936).
- 5-Fluorodeoxyuridine diphosphate => 5-Fluorodeoxyuridine triphosphate. ATP + 5-Fluorodeoxyuridine diphosphate <=> ADP + 5-Fluorodeoxyuridine triphosphate (R11895, EC 2.7.4.6). Catalysed by nucleoside-diphosphate kinase: NME6 (426866), NME2 (395916), NME1 (422094), NME7 (100858145), NME4 (395915), NME3 (416399), 112530034.
- 5-Fluorodeoxyuridine triphosphate => 5-Fluorodeoxyuridine monophosphate. 5-Fluorodeoxyuridine triphosphate + H2O <=> 5-Fluorodeoxyuridine monophosphate + Diphosphate (R11896, EC 3.6.1.23). Catalysed by dUTP diphosphatase: DUT (769338).
- 5-Fluorodeoxyuridine monophosphate => 5-Fluorodeoxyuridine diphosphate. ATP + 5-Fluorodeoxyuridine monophosphate <=> ADP + 5-Fluorodeoxyuridine diphosphate (R11892, EC 2.7.4.14). Catalysed by UMP-CMP kinase: CMPK1.
- 5-Fluorouridine diphosphate => 5-Fluorouridine triphosphate. ATP + 5-Fluorouridine diphosphate <=> ADP + 5-Fluorouridine triphosphate (R11894, EC 2.7.4.6). Catalysed by nucleoside-diphosphate kinase: NME6, NME2, NME1, NME7, NME4, NME3, 112530034.
- Floxuridine (USP/INN) => 5-Fluorodeoxyuridine monophosphate. 5-Fluorodeoxyuridine + ATP <=> 5-Fluorodeoxyuridine monophosphate + ADP (R08233, EC 2.7.1.21). Catalysed by thymidine kinase: TK1 (395719), TK2 (427551).
- Fluorouracil (JP19/USP/INN) => 5-Fluorouridine monophosphate. 5-FU + 5-Phospho-alpha-D-ribose 1-diphosphate <=> 5-Fluorouridine monophosphate + Diphosphate (R08231, EC 2.4.2.10). Catalysed by uridine monophosphate synthetase: UMPS (424256).
- Mercaptopurine (INN) => 6-Thiourate. 6-Mercaptopurine + 2 H2O + 2 Oxygen <=> 6-Thiourate + 2 Hydrogen peroxide (R08235, EC 1.17.3.2). Catalysed by xanthine dehydrogenase/oxidase: XDH (396025).
- Mercaptopurine (INN) => 6-Methylmercaptopurine. 6-Mercaptopurine + S-Adenosyl-L-methionine <=> 6-Methylmercaptopurine + S-Adenosyl-L-homocysteine (R08236, EC 2.1.1.67). Catalysed by thiopurine S-methyltransferase: TPMT (420830).
- 6-Methylmercaptopurine => 6-Methylthiopurine 5'-monophosphate ribonucleotide. 6-Methylmercaptopurine + 5-Phospho-alpha-D-ribose 1-diphosphate <=> 6-Methylthiopurine 5'-monophosphate ribonucleotide + Diphosphate (R08238, EC 2.4.2.8). Catalysed by hypoxanthine phosphoribosyltransferase: HPRT1 (395653), HPRTL (769866).
- Mercaptopurine (INN) => 6-Thioinosine-5'-monophosphate. 6-Mercaptopurine + 5-Phospho-alpha-D-ribose 1-diphosphate <=> 6-Thioinosine-5'-monophosphate + Diphosphate (R08237, EC 2.4.2.8). Catalysed by hypoxanthine phosphoribosyltransferase: HPRT1, HPRTL.
- 6-Thioinosine-5'-monophosphate => 6-Methylthiopurine 5'-monophosphate ribonucleotide. 6-Thioinosine-5'-monophosphate + S-Adenosyl-L-methionine <=> 6-Methylthiopurine 5'-monophosphate ribonucleotide + S-Adenosyl-L-homocysteine (R08239, EC 2.1.1.67). Catalysed by thiopurine S-methyltransferase: TPMT.
- 6-Thioinosine-5'-monophosphate => 6-Thioxanthine 5'-monophosphate. 6-Thioinosine-5'-monophosphate + NAD+ + H2O <=> 6-Thioxanthine 5'-monophosphate + NADH + H+ (R08240, EC 1.1.1.205). Catalysed by IMP dehydrogenase: IMPDH2 (416058).
- 6-Thioxanthine 5'-monophosphate => 6-Thioguanosine monophosphate. 6-Thioxanthine 5'-monophosphate + ATP + L-Glutamine + H2O <=> 6-Thioguanosine monophosphate + AMP + Diphosphate + L-Glutamate (R08244, EC 6.3.5.2). Catalysed by GMP synthase (glutamine-hydrolysing): GMPS (425028).
- 6-Thioguanosine monophosphate => 6-Methylthioguanosine monophosphate. 6-Thioguanosine monophosphate + S-Adenosyl-L-methionine <=> 6-Methylthioguanosine monophosphate + S-Adenosyl-L-homocysteine (R08246, EC 2.1.1.67). Catalysed by thiopurine S-methyltransferase: TPMT.
- 6-Mercaptopurine ribonucleoside triphosphate => 6-Thioinosine-5'-monophosphate. 6-Mercaptopurine ribonucleoside triphosphate + H2O <=> 6-Thioinosine-5'-monophosphate + Diphosphate (R08243, EC 3.6.1.66). Catalysed by XTP/dITP diphosphohydrolase: ITPA (424390).
- Tioguanine (INN) => 6-Thioguanosine monophosphate. Thioguanine + 5-Phospho-alpha-D-ribose 1-diphosphate <=> 6-Thioguanosine monophosphate + Diphosphate (R08245, EC 2.4.2.8). Catalysed by hypoxanthine phosphoribosyltransferase: HPRT1, HPRTL.
- Isoniazid (JP19/USP/INN) => N-Acetylisoniazid. Acetyl-CoA + Isoniazid <=> CoA + N-Acetylisoniazid (R08248, EC 2.3.1.5). Catalysed by arylamine N-acetyltransferase: LNAT (396537), PNAT3 (415809), PNAT10 (396283).
- N-Acetylisoniazid => Isonicotinic acid + Acetylhydrazine. N-Acetylisoniazid + H2O <=> Acetylhydrazine + Isonicotinic acid (R08249, EC 3.1.1.1). Catalysed by carboxylesterase 1: CES1L1, CES1L2, CES6C.
- Acetylhydrazine => N,N'-Diacetylhydrazine. Acetyl-CoA + Acetylhydrazine <=> CoA + N,N'-Diacetylhydrazine (R08250, EC 2.3.1.5). Catalysed by arylamine N-acetyltransferase: LNAT, PNAT3, PNAT10.
- Hydrazine => Acetylhydrazine. Acetyl-CoA + Hydrazine <=> CoA + Acetylhydrazine (R11902, EC 2.3.1.5). Catalysed by arylamine N-acetyltransferase: LNAT, PNAT3, PNAT10.
- Hepatotoxins => R-S-Glutathione. Hepatotoxins + Glutathione <=> R-S-Glutathione (R11905, EC 2.5.1.18). Catalysed by glutathione S-transferase: MGST1 (418178), GSTA4 (395612), MGST2 (770916), MGST3 (424404), GSTM2 (395976), GSTA3 (414896), GSTA2 (414895), GSTT1 (396322), GSTAL3 (396380), GSTO2 (423881), GSTT1L (769847), GSTAL2 (100859645), GST2L (107050492), GSTAL1 (395611).
- Isoniazid (JP19/USP/INN) => Hydrazine + Isonicotinic acid. Isoniazid + H2O <=> Isonicotinic acid + Hydrazine (R08251, EC 3.1.1.1). Catalysed by carboxylesterase 1: CES1L1, CES1L2, CES6C.
- Irinotecan (INN) => SN-38. Irinotecan + H2O <=> SN-38 + 1,4'-Bipiperidine-1'-carboxylic acid (R08255, EC 3.1.1.1). Catalysed by carboxylesterase 1: CES1L1, CES1L2, CES6C.
- SN-38 => SN38 glucuronide. SN-38 + UDP-glucuronate <=> SN38 glucuronide + UDP (R08259, EC 2.4.1.17). Catalysed by glucuronosyltransferase: UGT1A1 (424028), UGT2A1 (422660), 101750052, 101749599.
- SN38 glucuronide => SN-38. SN38 glucuronide + H2O <=> SN-38 + D-Glucuronate (R08260, EC 3.2.1.31). Catalysed by beta-glucuronidase: GUSB (427823).
- NPC => SN-38. NPC + H2O <=> SN-38 + 4-Amino-1-piperidinecarboxylic acid (R08258, EC 3.1.1.1). Catalysed by carboxylesterase 1: CES1L1, CES1L2, CES6C.
- Isoniazid (JP19/USP/INN) => Isonicotinoyl radical. Isoniazid + Hydrogen peroxide <=> Isonicotinoyl radical + Diimine + 2 H2O (R11906, EC 1.11.2.2). Catalysed by myeloperoxidase: EPX (417467), LPO (417466).
